FMN biosynthesis in Flagellimonas lutaonensis

Class: Cofactor biosynthesis. Proteins placed by automatic annotation (unreviewed entries).

Sub-pathway: FMN from riboflavin (ATP route)
Step 1 of 1: riboflavin kinase (EC 2.7.1.26); FAD synthase (EC 2.7.7.2). Genes: VC82_1693 (A0A0D5YTV2)
  riboflavin + ATP = FMN + ADP + H(+) [RHEA:14357]
  FMN + ATP + H(+) = FAD + diphosphate [RHEA:17237]
